Organism: Streptomyces angustmyceticus. Proteins placed by automatic annotation (unreviewed entries).

Sub-pathway: XMP from IMP
Step 1 of 1: IMP dehydrogenase (EC 1.1.1.205). Genes: guaB (San01_64350, A0A5J4LIB8)
  IMP + NAD(+) + H2O = XMP + NADH + H(+) [RHEA:11708]

Pathway: XMP biosynthesis via de novo pathway (purine metabolism) in Streptomyces angustmyceticus.
